Organism: Chloroflexus aggregans DSM 9485, genome GCF_000021945.1 (Chloroflexota); 10 of 11 orthologous groups of one pathway present.

- Cdd, Cytidine deaminase (COG0295; EC 3.5.4.5): CAGG_RS07275 (WP_015940233.1, 136 aa)
  (1) cytidine + H2O + H(+) = uridine + NH4(+). (2) 2'-deoxycytidine + H2O + H(+) = 2'-deoxyuridine + NH4(+)
- SsnA, Cytosine deaminase (COG0402; EC 3.5.4.1): CAGG_RS07040 (WP_012616690.1, 656 aa), CAGG_RS07985 (WP_015940371.1, 445 aa)
  cytosine + H2O + H(+) = uracil + NH4(+)
- Upp, Uracil phosphoribosyltransferase (COG0035; EC 2.4.2.9): CAGG_RS10775 (WP_015940910.1, 209 aa)
  UMP + diphosphate = 5-phospho-alpha-D-ribose 1-diphosphate + uracil
- PyrR, Uracil phosphoribosyltransferase (COG2065; EC 2.4.2.9): CAGG_RS16715 (WP_015942053.1, 182 aa)
  UMP + diphosphate = 5-phospho-alpha-D-ribose 1-diphosphate + uracil
- Udk, Uridine kinase (COG0572; EC 2.7.1.48): CAGG_RS03125 (WP_012615938.1, 291 aa), CAGG_RS06880 (WP_012616656.1, 209 aa)
  (1) uridine + ATP = UMP + ADP + H(+). (2) cytidine + ATP = CMP + ADP + H(+)
- DeoA, Thymidine phosphorylase (COG0213; EC 2.4.2.4): CAGG_RS16085 (WP_015941943.1, 435 aa)
  thymidine + phosphate = 2-deoxy-alpha-D-ribose 1-phosphate + thymine
- NrdB, Ribonucleotide reductase beta subunit (COG0208; EC 1.17.4.1): CAGG_RS05070 (WP_012616303.1, 297 aa)
  a 2'-deoxyribonucleoside 5'-diphosphate + [thioredoxin]-disulfide + H2O = a ribonucleoside 5'-diphosphate + [thioredoxin]-dithiol
- NrdA, Ribonucleotide reductase alpha subunit (COG0209; EC 1.17.4.1): CAGG_RS13790 (WP_015941487.1, 820 aa)
  a 2'-deoxyribonucleoside 5'-diphosphate + [thioredoxin]-disulfide + H2O = a ribonucleoside 5'-diphosphate + [thioredoxin]-dithiol
- Tdk, Thymidine kinase (COG1435; EC 2.7.1.21): CAGG_RS15345 (WP_015941792.1, 193 aa)
  thymidine + ATP = dTMP + ADP + H(+)
- URH1, Pyrimidine-specific ribonucleoside hydrolase (COG1957; EC 3.2.2.8): CAGG_RS16020 (WP_015941929.1, 319 aa)
  a pyrimidine ribonucleoside + H2O = a pyrimidine nucleobase + D-ribose
Not found in this genome: Udp (COG2820)

Pathway or system: Pyrimidine salvage.
